Organism: Setaria italica
Source: SetariaCyc table of 20230103 (computationally predicted pathway/genome database)

Steps:
1. UDP-α-D-glucose <=> UDP-α-D-galactose (EC 5.1.3.2)
   enzyme: UDP-glucose 4-epimerase, encoded by Seita.6G130900, Seita.3G119400, Seita.2G176100, Seita.2G282600

Genes (4): Seita.6G130900, Seita.3G119400, Seita.2G176100, Seita.2G282600

Pathway name: UDP-α-D-galactose biosynthesis

Identifier: PWY-7344
Synonyms: UDP-D-galactose biosynthesis
Pathway class: UDP-sugar Biosynthesis
Linked pathways: UDP-α-D-glucose -> UDP-α-D-glucose biosynthesis I
Evidence in the reference record: experimental

Summary (from the reference record of this pathway):
UDP-α-D-galactose is the activated form of D-galactopyranose. While it is often produced as an intermediate of galactose catabolism (see D-galactose degradation I (Leloir pathway)), this nucleotide sugar is also involved in the production of many types of polysaccharides, glycans, and glycoconjugates in both prokaryotes and eukaryotes. In prokaryotes, UDP-α-D-galactose is a common precursor for O-antigens and S-layer polysaccharides (see superpathway of UDP-glucose-derived O-antigen building blocks biosynthesis), protein glycosylation (see for example protein O-glycosylation (bacterial)) and cell wall polymers (see mycolyl-arabinogalactan-peptidoglycan complex biosynthesis). A few examples for eukaryotic polysaccharides whose biosynthesis requires UDP-α-D-galactose include xyloglucans (xyloglucan biosynthesis), glycolipids (galactolipid biosynthesis I), glycosaminoglycans (glycosaminoglycan-protein linkage region biosynthesis), glycoalkaloids (α-solanine/α-chaconine biosynthesis), fagopyritols (A series fagopyritols biosynthesis) and saponins (soybean saponin I biosynthesis).
